Organism: Mucilaginibacter aquatilis. Proteins placed by automatic annotation (unreviewed entries).

Sub-pathway: L-glutamate from L-proline
Step 2 of 2: L-glutamate gamma-semialdehyde dehydrogenase (EC 1.2.1.88). Genes: pruA (GO816_16635, A0A6I4IRF0)
  L-glutamate 5-semialdehyde + NAD(+) + H2O = L-glutamate + NADH + 2 H(+) [RHEA:30235]

Pathway: L-proline degradation into L-glutamate (amino-acid degradation) in Mucilaginibacter aquatilis.
